LPS core biosynthesis in Celeribacter marinus

Class: Bacterial outer membrane biogenesis. Proteins placed by automatic annotation (unreviewed entries).

Member: lipid IVA 3-deoxy-D-manno-octulosonic acid transferase (EC 2.4.99.12). Genes: IMCC12053_2941 (A0A0N9ZIM7), IMCC12053_1892 (A0A0N9ZQA9), IMCC12053_2652 (A0A0P0ADN7)
  lipid IVA (E. coli) + CMP-3-deoxy-beta-D-manno-octulosonate = alpha-Kdo-(2->6)-lipid IVA (E. coli) + CMP + H(+) [RHEA:28066]
